One subsystem of EMBL GEMs Francisella tularensis subsp tularensis SCHU S4, a genome-scale metabolic model of Francisella tularensis subsp tularensis SCHU S4: 3 reactions and 3 genes.
The model file names no subsystems; reactions are grouped by the subsystem or pathway that their identifiers have in BiGG, VMH, KEGG or MetaCyc, so a group may be only a fragment of its pathway.

1. Methylglyoxal synthase, EC 4.2.3.3
   Dihydroxyacetone phosphate => Methylglyoxal + Phosphate  (cytosol)
   Genes: none (spontaneous)

2. Lactoylglutathione lyase, EC 4.4.1.5
   Reduced glutathione + Methylglyoxal => (R)-S-Lactoylglutathione  (cytosol)
   Genes: YP_170170.1

3. Hydroxyacylglutathione hydrolase, EC 3.1.2.6
   H2O + (R)-S-Lactoylglutathione => Reduced glutathione + H+ + D-Lactate  (cytosol)
   Genes: YP_170349.1 or YP_170367.1

Subsystem: Methylglyoxal Metabolism